16bestgem Ectocarpus crouaniorum 2c MALE, a genome-scale metabolic model of Ectocarpus crouaniorum: subsystems with one or two reactions (part 4 of 12)

norspermidine biosynthesis
- L-aspartate 4-semialdehyde + phosphate + NADP+ <-> L-aspartyl-4-phosphate + NADPH + H+ in the cytosol. L-Aspartate-4-semialdehyde:NADP+ oxidoreductase (phosphorylating), encoded by E_crouaniorum_2c_M_contig60_15784_1.
- L-aspartate + ATP -> L-aspartyl-4-phosphate + ADP in the cytosol. ATP:L-aspartate 4-phosphotransferase, encoded by (E_crouaniorum_2c_M_contig18_4156_1 and E_crouaniorum_2c_M_contig5_14141_1) or (E_crouaniorum_2c_M_contig5_13772_1) or (E_crouaniorum_2c_M_contig8_16875_1) or (E_crouaniorum_2c_M_contig1_35_1) or (E_crouaniorum_2c_M_contig201_6044_1) or (E_crouaniorum_2c_M_contig1_34_1 and E_crouaniorum_2c_M_contig1_35_1).

cremeomycin biosynthesis
- L-aspartate 4-semialdehyde + phosphate + NADP+ <-> L-aspartyl-4-phosphate + NADPH + H+ in the cytosol. L-Aspartate-4-semialdehyde:NADP+ oxidoreductase (phosphorylating), encoded by E_crouaniorum_2c_M_contig60_15784_1.
- L-aspartate + ATP -> L-aspartyl-4-phosphate + ADP in the cytosol. ATP:L-aspartate 4-phosphotransferase, encoded by (E_crouaniorum_2c_M_contig18_4156_1 and E_crouaniorum_2c_M_contig5_14141_1) or (E_crouaniorum_2c_M_contig5_13772_1) or (E_crouaniorum_2c_M_contig8_16875_1) or (E_crouaniorum_2c_M_contig1_35_1) or (E_crouaniorum_2c_M_contig201_6044_1) or (E_crouaniorum_2c_M_contig1_34_1 and E_crouaniorum_2c_M_contig1_35_1).

acetyl-CoA biosynthesis III (from citrate)
- citrate + CoA + ATP -> oxaloacetate + acetyl-CoA + phosphate + ADP in the cytosol. ATP:citrate oxaloacetate-lyase ((pro-3S)-CH2COO- ->acetyl-CoA), encoded by E_crouaniorum_2c_M_contig21_6372_1.

ATP biosynthesis
- ATP [cytosol] + H2O [cytosol] + 3 H+ [cytosol] <-> ADP [cytosol] + phosphate [cytosol] + 4 H+ [extracellular]. ATP synthase (four protons for one ATP), encoded by (E_crouaniorum_2c_M_contig218_6409_1) or (E_crouaniorum_2c_M_contig14_2918_1) or (E_crouaniorum_2c_M_contig34_10286_1) or (E_crouaniorum_2c_M_contig14_2919_1) or (E_crouaniorum_2c_M_contig37_11116_1) or (E_crouaniorum_2c_M_contig20_5817_1) or (E_crouaniorum_2c_M_contig50_14441_1) or (E_crouaniorum_2c_M_contig46_13198_1) or (E_crouaniorum_2c_M_contig273_8209_1) or (E_crouaniorum_2c_M_contig6_15387_1) or (E_crouaniorum_2c_M_contig20_5817_1 and E_crouaniorum_2c_M_contig37_11116_1) or (E_crouaniorum_2c_M_contig14_2919_1 and E_crouaniorum_2c_M_contig248_7434_1) or (E_crouaniorum_2c_M_contig219_6410_1) or (E_crouaniorum_2c_M_contig248_7434_1) or (E_crouaniorum_2c_M_contig218_6408_1) or (E_crouaniorum_2c_M_contig7_16204_1) or (E_crouaniorum_2c_M_contig2_5431_1) or (E_crouaniorum_2c_M_contig7_16369_1) or (E_crouaniorum_2c_M_contig39_11501_1) or (E_crouaniorum_2c_M_contig201_6044_1) or (E_crouaniorum_2c_M_contig58_15058_1) or (E_crouaniorum_2c_M_contig3_9160_1) or (E_crouaniorum_2c_M_contig3_8723_1) or (E_crouaniorum_2c_M_contig29_8604_1) or (E_crouaniorum_2c_M_contig201_6043_1) or (E_crouaniorum_2c_M_contig50_14427_1) or (E_crouaniorum_2c_M_contig22_6525_1) or (E_crouaniorum_2c_M_contig201_6042_1) or (E_crouaniorum_2c_M_contig31_9703_1) or (E_crouaniorum_2c_M_contig9_17664_1) or (E_crouaniorum_2c_M_contig9_17702_1) or (E_crouaniorum_2c_M_contig16_3400_1) or (E_crouaniorum_2c_M_contig2_5611_1) or (E_crouaniorum_2c_M_contig21_6162_1) or (E_crouaniorum_2c_M_contig1_76_1) or (E_crouaniorum_2c_M_contig5_14036_1) or (E_crouaniorum_2c_M_contig23_7114_1).

choline degradation I
- betaine aldehyde + NAD+ + H2O <-> 2 H+ + glycine betaine + NADH in the cytosol. p-cumic alcohol:NAD+ oxidoreductase, encoded by (E_crouaniorum_2c_M_contig33_10093_1 and E_crouaniorum_2c_M_contig12_1863_1) or (E_crouaniorum_2c_M_contig12_1863_1) or (E_crouaniorum_2c_M_contig33_10093_1).

glycine betaine biosynthesis III (plants)
- betaine aldehyde + NAD+ + H2O <-> 2 H+ + glycine betaine + NADH in the cytosol. p-cumic alcohol:NAD+ oxidoreductase, encoded by (E_crouaniorum_2c_M_contig33_10093_1 and E_crouaniorum_2c_M_contig12_1863_1) or (E_crouaniorum_2c_M_contig12_1863_1) or (E_crouaniorum_2c_M_contig33_10093_1).

choline degradation IV
- betaine aldehyde + NAD+ + H2O <-> 2 H+ + glycine betaine + NADH in the cytosol. p-cumic alcohol:NAD+ oxidoreductase, encoded by (E_crouaniorum_2c_M_contig33_10093_1 and E_crouaniorum_2c_M_contig12_1863_1) or (E_crouaniorum_2c_M_contig12_1863_1) or (E_crouaniorum_2c_M_contig33_10093_1).

glycine betaine biosynthesis I (Gram-negative bacteria)
- betaine aldehyde + NAD+ + H2O <-> 2 H+ + glycine betaine + NADH in the cytosol. p-cumic alcohol:NAD+ oxidoreductase, encoded by (E_crouaniorum_2c_M_contig33_10093_1 and E_crouaniorum_2c_M_contig12_1863_1) or (E_crouaniorum_2c_M_contig12_1863_1) or (E_crouaniorum_2c_M_contig33_10093_1).

glycine betaine biosynthesis II (Gram-positive bacteria)
- betaine aldehyde + NAD+ + H2O <-> 2 H+ + glycine betaine + NADH in the cytosol. p-cumic alcohol:NAD+ oxidoreductase, encoded by (E_crouaniorum_2c_M_contig33_10093_1 and E_crouaniorum_2c_M_contig12_1863_1) or (E_crouaniorum_2c_M_contig12_1863_1) or (E_crouaniorum_2c_M_contig33_10093_1).

uracil degradation I (reductive)
- H2O + 5,6-dihydrouracil <-> H+ + 3-ureidopropanoate in the cytosol. 5,6-Dihydrouracil amidohydrolase, encoded by E_crouaniorum_2c_M_contig29_8499_1.
- 3-ureidopropanoate + H2O + 2 H+ -> β-alanine + ammonium + CO2 in the cytosol. N-Carbamoyl-beta-alanine amidohydrolase, encoded by E_crouaniorum_2c_M_contig33_10047_1.

L-isoleucine degradation II
- L-isoleucine + 2-oxoglutarate <-> L-glutamate + (3S)-3-methyl-2-oxopentanoate in the cytosol. L-Isoleucine:2-oxoglutarate aminotransferase, encoded by (E_crouaniorum_2c_M_contig1_549_1) or (E_crouaniorum_2c_M_contig1_555_1) or (E_crouaniorum_2c_M_contig1_550_1) or (E_crouaniorum_2c_M_contig12_2087_1) or (E_crouaniorum_2c_M_contig1_550_1 and E_crouaniorum_2c_M_contig1_555_1).

PWY-8184
- L-isoleucine + 2-oxoglutarate <-> L-glutamate + (3S)-3-methyl-2-oxopentanoate in the cytosol. L-Isoleucine:2-oxoglutarate aminotransferase, encoded by (E_crouaniorum_2c_M_contig1_549_1) or (E_crouaniorum_2c_M_contig1_555_1) or (E_crouaniorum_2c_M_contig1_550_1) or (E_crouaniorum_2c_M_contig12_2087_1) or (E_crouaniorum_2c_M_contig1_550_1 and E_crouaniorum_2c_M_contig1_555_1).

L-isoleucine biosynthesis V
- L-isoleucine + 2-oxoglutarate <-> L-glutamate + (3S)-3-methyl-2-oxopentanoate in the cytosol. L-Isoleucine:2-oxoglutarate aminotransferase, encoded by (E_crouaniorum_2c_M_contig1_549_1) or (E_crouaniorum_2c_M_contig1_555_1) or (E_crouaniorum_2c_M_contig1_550_1) or (E_crouaniorum_2c_M_contig12_2087_1) or (E_crouaniorum_2c_M_contig1_550_1 and E_crouaniorum_2c_M_contig1_555_1).
- ATP + 2-methylbutanoate + CoA -> diphosphate + AMP + (2S)-2-methylbutanoyl-CoA in the cytosol. RXN-18448, encoded by (E_crouaniorum_2c_M_contig19_4892_1) or (E_crouaniorum_2c_M_contig27_8077_1) or (E_crouaniorum_2c_M_contig16_3465_1).

L-leucine degradation IV (Stickland reaction)
- 2-oxoglutarate + L-leucine <-> L-glutamate + 4-methyl-2-oxopentanoate in the cytosol. L-Leucine:2-oxoglutarate aminotransferase, encoded by (E_crouaniorum_2c_M_contig12_2087_1) or (E_crouaniorum_2c_M_contig1_549_1) or (E_crouaniorum_2c_M_contig1_550_1 and E_crouaniorum_2c_M_contig1_555_1) or (E_crouaniorum_2c_M_contig1_555_1) or (E_crouaniorum_2c_M_contig1_550_1).

L-leucine degradation V (oxidative Stickland reaction)
- 2-oxoglutarate + L-leucine <-> L-glutamate + 4-methyl-2-oxopentanoate in the cytosol. L-Leucine:2-oxoglutarate aminotransferase, encoded by (E_crouaniorum_2c_M_contig12_2087_1) or (E_crouaniorum_2c_M_contig1_549_1) or (E_crouaniorum_2c_M_contig1_550_1 and E_crouaniorum_2c_M_contig1_555_1) or (E_crouaniorum_2c_M_contig1_555_1) or (E_crouaniorum_2c_M_contig1_550_1).

L-leucine degradation III
- 2-oxoglutarate + L-leucine <-> L-glutamate + 4-methyl-2-oxopentanoate in the cytosol. L-Leucine:2-oxoglutarate aminotransferase, encoded by (E_crouaniorum_2c_M_contig12_2087_1) or (E_crouaniorum_2c_M_contig1_549_1) or (E_crouaniorum_2c_M_contig1_550_1 and E_crouaniorum_2c_M_contig1_555_1) or (E_crouaniorum_2c_M_contig1_555_1) or (E_crouaniorum_2c_M_contig1_550_1).

L-valine degradation III (oxidative Stickland reaction)
- L-valine + 2-oxoglutarate <-> L-glutamate + 3-methyl-2-oxobutanoate in the cytosol. L-Valine:2-oxoglutarate aminotransferase, encoded by (E_crouaniorum_2c_M_contig1_549_1) or (E_crouaniorum_2c_M_contig1_555_1) or (E_crouaniorum_2c_M_contig12_2087_1) or (E_crouaniorum_2c_M_contig1_550_1) or (E_crouaniorum_2c_M_contig1_550_1 and E_crouaniorum_2c_M_contig1_555_1).

L-valine degradation II
- L-valine + 2-oxoglutarate <-> L-glutamate + 3-methyl-2-oxobutanoate in the cytosol. L-Valine:2-oxoglutarate aminotransferase, encoded by (E_crouaniorum_2c_M_contig1_549_1) or (E_crouaniorum_2c_M_contig1_555_1) or (E_crouaniorum_2c_M_contig12_2087_1) or (E_crouaniorum_2c_M_contig1_550_1) or (E_crouaniorum_2c_M_contig1_550_1 and E_crouaniorum_2c_M_contig1_555_1).

L-alanine biosynthesis I
- L-valine + 2-oxoglutarate <-> L-glutamate + 3-methyl-2-oxobutanoate in the cytosol. L-Valine:2-oxoglutarate aminotransferase, encoded by (E_crouaniorum_2c_M_contig1_549_1) or (E_crouaniorum_2c_M_contig1_555_1) or (E_crouaniorum_2c_M_contig12_2087_1) or (E_crouaniorum_2c_M_contig1_550_1) or (E_crouaniorum_2c_M_contig1_550_1 and E_crouaniorum_2c_M_contig1_555_1).

3-chlorocatechol degradation II (ortho)
- cis-dienelactone + H2O -> 2-maleylacetate + H+ in the cytosol. 4-Carboxymethylenebut-2-en-4-olide lactonohydrolase, encoded by (E_crouaniorum_2c_M_contig34_10405_1) or (E_crouaniorum_2c_M_contig20_5888_1) or (E_crouaniorum_2c_M_contig5_14204_1) or (E_crouaniorum_2c_M_contig3_9261_1).

4-chlorocatechol degradation
- cis-dienelactone + H2O -> 2-maleylacetate + H+ in the cytosol. 4-Carboxymethylenebut-2-en-4-olide lactonohydrolase, encoded by (E_crouaniorum_2c_M_contig34_10405_1) or (E_crouaniorum_2c_M_contig20_5888_1) or (E_crouaniorum_2c_M_contig5_14204_1) or (E_crouaniorum_2c_M_contig3_9261_1).

carnosine biosynthesis
- β-alanine + L-histidine + ATP -> H+ + carnosine + ADP + phosphate in the cytosol. L-histidine:beta-alanine ligase (ADP-forming), encoded by (E_crouaniorum_2c_M_contig23_6862_1) or (E_crouaniorum_2c_M_contig1_547_1) or (E_crouaniorum_2c_M_contig23_7001_1 and E_crouaniorum_2c_M_contig23_6862_1).

superoxide radicals degradation
- 2 hydrogen peroxide -> 2 H2O + dioxygen in the cytosol. hydrogen-peroxide:hydrogen-peroxide oxidoreductase, encoded by (E_crouaniorum_2c_M_contig33_10044_1 and E_crouaniorum_2c_M_contig33_10233_1 and E_crouaniorum_2c_M_contig46_13266_1 and E_crouaniorum_2c_M_contig5_14073_1 and E_crouaniorum_2c_M_contig46_13267_1 and E_crouaniorum_2c_M_contig36_10917_1) or (E_crouaniorum_2c_M_contig34_10366_1) or (E_crouaniorum_2c_M_contig38_11275_1) or (E_crouaniorum_2c_M_contig47_13409_1) or (E_crouaniorum_2c_M_contig25_7508_1) or (E_crouaniorum_2c_M_contig33_10233_1 and E_crouaniorum_2c_M_contig46_13267_1 and E_crouaniorum_2c_M_contig33_10044_1 and E_crouaniorum_2c_M_contig5_14073_1) or (E_crouaniorum_2c_M_contig36_10917_1 and E_crouaniorum_2c_M_contig46_13266_1) or (E_crouaniorum_2c_M_contig14_2742_1) or (E_crouaniorum_2c_M_contig46_13266_1) or (E_crouaniorum_2c_M_contig33_10234_1) or (E_crouaniorum_2c_M_contig38_11273_1) or (E_crouaniorum_2c_M_contig46_13267_1) or (E_crouaniorum_2c_M_contig38_11307_1) or (E_crouaniorum_2c_M_contig38_11271_1) or (E_crouaniorum_2c_M_contig38_11274_1) or (E_crouaniorum_2c_M_contig36_10917_1) or (E_crouaniorum_2c_M_contig34_10366_1 and E_crouaniorum_2c_M_contig25_7508_1) or (E_crouaniorum_2c_M_contig33_10233_1) or (E_crouaniorum_2c_M_contig5_14073_1) or (E_crouaniorum_2c_M_contig33_10044_1).
- 2 superoxide + 2 H+ -> hydrogen peroxide + dioxygen in the cytosol. Superoxide:superoxide oxidoreductase, encoded by (E_crouaniorum_2c_M_contig60_15814_1) or (E_crouaniorum_2c_M_contig37_11147_1) or (E_crouaniorum_2c_M_contig18_4017_1) or (E_crouaniorum_2c_M_contig9_17540_1) or (E_crouaniorum_2c_M_contig13_2550_1 and E_crouaniorum_2c_M_contig94_17732_1 and E_crouaniorum_2c_M_contig10_964_1) or (E_crouaniorum_2c_M_contig13_2550_1) or (E_crouaniorum_2c_M_contig3_9007_1) or (E_crouaniorum_2c_M_contig10_964_1) or (E_crouaniorum_2c_M_contig3_8776_1) or (E_crouaniorum_2c_M_contig13_2550_1 and E_crouaniorum_2c_M_contig94_17732_1) or (E_crouaniorum_2c_M_contig94_17732_1).

methanol oxidation to formaldehyde IV
- 2 hydrogen peroxide -> 2 H2O + dioxygen in the cytosol. hydrogen-peroxide:hydrogen-peroxide oxidoreductase, encoded by (E_crouaniorum_2c_M_contig33_10044_1 and E_crouaniorum_2c_M_contig33_10233_1 and E_crouaniorum_2c_M_contig46_13266_1 and E_crouaniorum_2c_M_contig5_14073_1 and E_crouaniorum_2c_M_contig46_13267_1 and E_crouaniorum_2c_M_contig36_10917_1) or (E_crouaniorum_2c_M_contig34_10366_1) or (E_crouaniorum_2c_M_contig38_11275_1) or (E_crouaniorum_2c_M_contig47_13409_1) or (E_crouaniorum_2c_M_contig25_7508_1) or (E_crouaniorum_2c_M_contig33_10233_1 and E_crouaniorum_2c_M_contig46_13267_1 and E_crouaniorum_2c_M_contig33_10044_1 and E_crouaniorum_2c_M_contig5_14073_1) or (E_crouaniorum_2c_M_contig36_10917_1 and E_crouaniorum_2c_M_contig46_13266_1) or (E_crouaniorum_2c_M_contig14_2742_1) or (E_crouaniorum_2c_M_contig46_13266_1) or (E_crouaniorum_2c_M_contig33_10234_1) or (E_crouaniorum_2c_M_contig38_11273_1) or (E_crouaniorum_2c_M_contig46_13267_1) or (E_crouaniorum_2c_M_contig38_11307_1) or (E_crouaniorum_2c_M_contig38_11271_1) or (E_crouaniorum_2c_M_contig38_11274_1) or (E_crouaniorum_2c_M_contig36_10917_1) or (E_crouaniorum_2c_M_contig34_10366_1 and E_crouaniorum_2c_M_contig25_7508_1) or (E_crouaniorum_2c_M_contig33_10233_1) or (E_crouaniorum_2c_M_contig5_14073_1) or (E_crouaniorum_2c_M_contig33_10044_1).

CDP-diacylglycerol biosynthesis II
- CTP + a phosphatidate + H+ -> a CDP-diacylglycerol + diphosphate in the cytosol. CDP diglyceride pyrophosphorylase, encoded by (E_crouaniorum_2c_M_contig56_14994_1) or (E_crouaniorum_2c_M_contig9_17375_1) or (E_crouaniorum_2c_M_contig7_16189_1) or (E_crouaniorum_2c_M_contig42_12713_1) or (E_crouaniorum_2c_M_contig20_5906_1) or (E_crouaniorum_2c_M_contig21_6383_1) or (E_crouaniorum_2c_M_contig21_6271_1) or (E_crouaniorum_2c_M_contig6_15370_1) or (E_crouaniorum_2c_M_contig20_6017_1).

CDP-diacylglycerol biosynthesis III
- CTP + a phosphatidate + H+ -> a CDP-diacylglycerol + diphosphate in the cytosol. CDP diglyceride pyrophosphorylase, encoded by (E_crouaniorum_2c_M_contig56_14994_1) or (E_crouaniorum_2c_M_contig9_17375_1) or (E_crouaniorum_2c_M_contig7_16189_1) or (E_crouaniorum_2c_M_contig42_12713_1) or (E_crouaniorum_2c_M_contig20_5906_1) or (E_crouaniorum_2c_M_contig21_6383_1) or (E_crouaniorum_2c_M_contig21_6271_1) or (E_crouaniorum_2c_M_contig6_15370_1) or (E_crouaniorum_2c_M_contig20_6017_1).

CMP phosphorylation
- ATP + CMP <-> ADP + CDP in the cytosol. ATP:CMP phosphotransferase, encoded by (E_crouaniorum_2c_M_contig14_2962_1) or (E_crouaniorum_2c_M_contig53_14700_1) or (E_crouaniorum_2c_M_contig34_10251_1) or (E_crouaniorum_2c_M_contig14_2618_1) or (E_crouaniorum_2c_M_contig9_17497_1) or (E_crouaniorum_2c_M_contig14_2618_1 and E_crouaniorum_2c_M_contig34_10251_1) or (E_crouaniorum_2c_M_contig2_5546_1) or (E_crouaniorum_2c_M_contig70_16595_1 and E_crouaniorum_2c_M_contig38_11361_1 and E_crouaniorum_2c_M_contig59_15094_1 and E_crouaniorum_2c_M_contig70_16604_1 and E_crouaniorum_2c_M_contig26_7819_1 and E_crouaniorum_2c_M_contig37_11108_1 and E_crouaniorum_2c_M_contig18_4076_1 and E_crouaniorum_2c_M_contig26_7818_1 and E_crouaniorum_2c_M_contig65_16015_1 and E_crouaniorum_2c_M_contig32_9935_1).
- ATP + CDP -> ADP + CTP in the cytosol. nucleoside diphosphate kinase, encoded by (E_crouaniorum_2c_M_contig35_10720_1) or (E_crouaniorum_2c_M_contig19_4574_1) or (E_crouaniorum_2c_M_contig5_14161_1) or (E_crouaniorum_2c_M_contig34_10251_1) or (E_crouaniorum_2c_M_contig6_15695_1) or (E_crouaniorum_2c_M_contig5_13888_1) or (E_crouaniorum_2c_M_contig37_11190_1) or (E_crouaniorum_2c_M_contig17_3924_1) or (E_crouaniorum_2c_M_contig4_11695_1) or (E_crouaniorum_2c_M_contig7_16492_1) or (E_crouaniorum_2c_M_contig5_14237_1) or (E_crouaniorum_2c_M_contig14_2618_1) or (E_crouaniorum_2c_M_contig27_8061_1) or (E_crouaniorum_2c_M_contig37_11115_1) or (E_crouaniorum_2c_M_contig7_16492_1 and E_crouaniorum_2c_M_contig18_4427_1 and E_crouaniorum_2c_M_contig19_4574_1 and E_crouaniorum_2c_M_contig5_13888_1) or (E_crouaniorum_2c_M_contig37_11190_1 and E_crouaniorum_2c_M_contig5_14161_1) or (E_crouaniorum_2c_M_contig14_2618_1 and E_crouaniorum_2c_M_contig34_10251_1) or (E_crouaniorum_2c_M_contig18_4427_1) or (E_crouaniorum_2c_M_contig19_4574_1 and E_crouaniorum_2c_M_contig5_13888_1) or (E_crouaniorum_2c_M_contig9_17497_1) or (E_crouaniorum_2c_M_contig14_2962_1).

cellulose biosynthesis
- UDP-α-D-glucose + cellulose -> cellulose + UDP in the cytosol. CELLULOSE-SYNTHASE-UDP-FORMING-RXN, encoded by (E_crouaniorum_2c_M_contig31_9822_1) or (E_crouaniorum_2c_M_contig55_14863_1) or (E_crouaniorum_2c_M_contig55_14864_1) or (E_crouaniorum_2c_M_contig66_16062_1) or (E_crouaniorum_2c_M_contig34_10272_1) or (E_crouaniorum_2c_M_contig2_5103_1) or (E_crouaniorum_2c_M_contig37_11172_1 and E_crouaniorum_2c_M_contig38_11291_1) or (E_crouaniorum_2c_M_contig38_11290_1 and E_crouaniorum_2c_M_contig38_11293_1) or (E_crouaniorum_2c_M_contig4_11993_1) or (E_crouaniorum_2c_M_contig55_14864_1 and E_crouaniorum_2c_M_contig31_9822_1 and E_crouaniorum_2c_M_contig66_16062_1 and E_crouaniorum_2c_M_contig55_14863_1).

bacilysin biosynthesis
- chorismate <-> prephenate in the cytosol. Chorismate pyruvatemutase, encoded by E_crouaniorum_2c_M_contig60_15810_1.

salinosporamide A biosynthesis
- chorismate <-> prephenate in the cytosol. Chorismate pyruvatemutase, encoded by E_crouaniorum_2c_M_contig60_15810_1.

citrate degradation
- a citryl-holo [citrate lyase acyl-carrier protein] -> oxaloacetate + an acetyl-holo [citrate lyase acyl-carrier protein] + H+ in the cytosol. (3S)-citryl-CoA oxaloacetate-lyase, encoded by E_crouaniorum_2c_M_contig36_10993_1.

creatine-phosphate biosynthesis
- creatine + ATP <-> H+ + Nω-phosphocreatine + ADP in the cytosol. ATP:creatine N-phosphotransferase, encoded by (E_crouaniorum_2c_M_contig21_6311_1) or (E_crouaniorum_2c_M_contig9_17197_1).

creatinine degradation I
- H2O + creatinine <-> creatine in the cytosol. Creatinine amidohydrolase, encoded by E_crouaniorum_2c_M_contig35_10781_1.
- sarcosine + H2O + an oxidized electron-transfer flavoprotein + H+ -> glycine + formaldehyde + a reduced electron-transfer flavoprotein in the cytosol. monomethylglycine dehydrogenase, encoded by E_crouaniorum_2c_M_contig9_17696_1.

PWY-8028
- (3S)-2,3-epoxy-2,3-dihydrosqualene -> cycloartenol in the cytosol. (S)-2,3-Epoxysqualene mutase (cyclizing, cycloartenol-forming), encoded by E_crouaniorum_2c_M_contig16_3465_1.

mangrove triterpenoid biosynthesis
- (3S)-2,3-epoxy-2,3-dihydrosqualene -> cycloartenol in the cytosol. (S)-2,3-Epoxysqualene mutase (cyclizing, cycloartenol-forming), encoded by E_crouaniorum_2c_M_contig16_3465_1.

L-cysteine biosynthesis III (from L-homocysteine)
- L-serine + L-homocysteine <-> L-cystathionine + H2O in the cytosol. CYSTATHIONINE-BETA-SYNTHASE-RXN, encoded by (E_crouaniorum_2c_M_contig6_15459_1) or (E_crouaniorum_2c_M_contig60_15803_1).
- L-cystathionine + H2O -> L-cysteine + 2-oxobutanoate + ammonium in the cytosol. cystathionine gamma-lyase, encoded by (E_crouaniorum_2c_M_contig19_4654_1) or (E_crouaniorum_2c_M_contig39_11425_1) or (E_crouaniorum_2c_M_contig15_3190_1) or (E_crouaniorum_2c_M_contig1_278_1).

L-cysteine degradation I
- dioxygen + L-cysteine -> H+ + 3-sulfino-L-alanine in the cytosol. L-Cysteine:oxygen oxidoreductase, encoded by (E_crouaniorum_2c_M_contig24_7312_1) or (E_crouaniorum_2c_M_contig29_8595_1).

pyrimidine ribonucleosides salvage III
- cytosine + H2O + H+ -> uracil + ammonium in the cytosol. Cytosine aminohydrolase, encoded by E_crouaniorum_2c_M_contig39_11475_1 and E_crouaniorum_2c_M_contig25_7501_1.

pyrimidine nucleobases salvage II
- cytosine + H2O + H+ -> uracil + ammonium in the cytosol. Cytosine aminohydrolase, encoded by E_crouaniorum_2c_M_contig39_11475_1 and E_crouaniorum_2c_M_contig25_7501_1.

pyrimidine deoxyribonucleosides salvage
- H+ + H2O + 2'-deoxycytidine -> 2'-deoxyuridine + ammonium in the cytosol. Deoxycytidine aminohydrolase, encoded by (E_crouaniorum_2c_M_contig1_229_1) or (E_crouaniorum_2c_M_contig19_4744_1) or (E_crouaniorum_2c_M_contig13_2545_1).
- a 5,10-methylenetetrahydrofolate + dUMP -> dTMP + a 7,8-dihydrofolate in the cytosol. 5,10-Methylenetetrahydrofolate:dUMP C-methyltransferase, encoded by (E_crouaniorum_2c_M_contig1_412_1) or (E_crouaniorum_2c_M_contig2_5474_1) or (E_crouaniorum_2c_M_contig17_3968_1) or (E_crouaniorum_2c_M_contig1_908_1) or (E_crouaniorum_2c_M_contig44_12839_1) or (E_crouaniorum_2c_M_contig45_13014_1).

pyrimidine deoxyribonucleosides degradation
- H+ + H2O + 2'-deoxycytidine -> 2'-deoxyuridine + ammonium in the cytosol. Deoxycytidine aminohydrolase, encoded by (E_crouaniorum_2c_M_contig1_229_1) or (E_crouaniorum_2c_M_contig19_4744_1) or (E_crouaniorum_2c_M_contig13_2545_1).
- 2'-deoxyuridine + phosphate <-> 2-deoxy-α-D-ribose 1-phosphate + uracil in the cytosol. deoxyuridine:orthophosphate 2-deoxy-D-ribosyltransferase, encoded by E_crouaniorum_2c_M_contig1_691_1.

pyrimidine ribonucleosides salvage II
- H+ + H2O + cytidine -> uridine + ammonium in the cytosol. Cytidine aminohydrolase, encoded by (E_crouaniorum_2c_M_contig1_229_1) or (E_crouaniorum_2c_M_contig19_4744_1) or (E_crouaniorum_2c_M_contig13_2545_1).

pyrimidine ribonucleosides degradation
- H+ + H2O + cytidine -> uridine + ammonium in the cytosol. Cytidine aminohydrolase, encoded by (E_crouaniorum_2c_M_contig1_229_1) or (E_crouaniorum_2c_M_contig19_4744_1) or (E_crouaniorum_2c_M_contig13_2545_1).
- phosphate + uridine <-> α-D-ribose-1-phosphate + uracil in the cytosol. Uridine:orthophosphate ribosyltransferase, encoded by E_crouaniorum_2c_M_contig1_691_1.

arsenite oxidation I (respiratory)
- 8 H+ [cytosol] + dioxygen [cytosol] + 4 a reduced c-type cytochrome [extracellular] -> 4 H+ [extracellular] + 2 H2O [cytosol] + 4 an oxidized c-type cytochrome [extracellular]. CYTOCHROME-C-OXIDASE-RXN, encoded by (E_crouaniorum_2c_M_contig117_1857_1) or (E_crouaniorum_2c_M_contig46_13270_1) or (E_crouaniorum_2c_M_contig5_14014_1) or (E_crouaniorum_2c_M_contig117_1848_1) or (E_crouaniorum_2c_M_contig19_4777_1) or (E_crouaniorum_2c_M_contig34_10282_1) or (E_crouaniorum_2c_M_contig34_10282_1 and E_crouaniorum_2c_M_contig117_1848_1) or (E_crouaniorum_2c_M_contig117_1856_1).

arsenite to oxygen electron transfer (via azurin)
- 8 H+ [cytosol] + dioxygen [cytosol] + 4 a reduced c-type cytochrome [extracellular] -> 4 H+ [extracellular] + 2 H2O [cytosol] + 4 an oxidized c-type cytochrome [extracellular]. CYTOCHROME-C-OXIDASE-RXN, encoded by (E_crouaniorum_2c_M_contig117_1857_1) or (E_crouaniorum_2c_M_contig46_13270_1) or (E_crouaniorum_2c_M_contig5_14014_1) or (E_crouaniorum_2c_M_contig117_1848_1) or (E_crouaniorum_2c_M_contig19_4777_1) or (E_crouaniorum_2c_M_contig34_10282_1) or (E_crouaniorum_2c_M_contig34_10282_1 and E_crouaniorum_2c_M_contig117_1848_1) or (E_crouaniorum_2c_M_contig117_1856_1).

methylglyoxal degradation VI
- (R)-lactate + 2 an oxidized c-type cytochrome -> pyruvate + 2 a reduced c-type cytochrome + 2 H+ in the cytosol. (R)-lactate:ferricytochrome-c 2-oxidoreductase, encoded by (E_crouaniorum_2c_M_contig6_15380_1) or (E_crouaniorum_2c_M_contig48_13532_1) or (E_crouaniorum_2c_M_contig4_11714_1) or (E_crouaniorum_2c_M_contig39_11529_1).

2'-deoxy-alpha-D-ribose 1-phosphate degradation
- 2-deoxy-α-D-ribose 1-phosphate <-> 2-deoxy-D-ribose 5-phosphate in the cytosol. D-deoxyribose 1,5-phosphomutase, encoded by E_crouaniorum_2c_M_contig22_6649_1.

D-arabinose degradation II
- D-ribulose + ATP -> H+ + ADP + D-ribulose 5-phosphate in the cytosol. D-ribulokinase, encoded by E_crouaniorum_2c_M_contig23_7009_1.

D-arabinose degradation V
- D-ribulose + ATP -> H+ + ADP + D-ribulose 5-phosphate in the cytosol. D-ribulokinase, encoded by E_crouaniorum_2c_M_contig23_7009_1.

ribitol degradation
- ribitol + NAD+ <-> D-ribulose + NADH + H+ in the cytosol. Ribitol:NAD+ 2-oxidoreductase, encoded by E_crouaniorum_2c_M_contig18_4231_1.
- D-ribulose + ATP -> H+ + ADP + D-ribulose 5-phosphate in the cytosol. D-ribulokinase, encoded by E_crouaniorum_2c_M_contig23_7009_1.

xylitol degradation
- xylitol + NAD+ <-> D-xylulose + NADH + H+ in the cytosol. Xylitol:NAD+ 2-oxidoreductase (D-xylulose-forming), encoded by E_crouaniorum_2c_M_contig24_7319_1.
- D-xylulose + ATP -> H+ + D-xylulose 5-phosphate + ADP in the cytosol. ATP:D-xylulose 5-phosphotransferase, encoded by (E_crouaniorum_2c_M_contig51_14576_1 and E_crouaniorum_2c_M_contig4_11869_1) or (E_crouaniorum_2c_M_contig10_1040_1) or (E_crouaniorum_2c_M_contig4_11869_1) or (E_crouaniorum_2c_M_contig36_10842_1) or (E_crouaniorum_2c_M_contig51_14576_1).

purine deoxyribonucleosides salvage
- ATP + dADP -> ADP + dATP in the cytosol. nucleoside diphosphate kinase, encoded by (E_crouaniorum_2c_M_contig35_10720_1) or (E_crouaniorum_2c_M_contig7_16492_1) or (E_crouaniorum_2c_M_contig4_11695_1) or (E_crouaniorum_2c_M_contig5_14161_1) or (E_crouaniorum_2c_M_contig5_13888_1) or (E_crouaniorum_2c_M_contig19_4574_1) or (E_crouaniorum_2c_M_contig6_15695_1) or (E_crouaniorum_2c_M_contig37_11190_1) or (E_crouaniorum_2c_M_contig14_2618_1) or (E_crouaniorum_2c_M_contig17_3924_1) or (E_crouaniorum_2c_M_contig34_10251_1) or (E_crouaniorum_2c_M_contig5_14237_1) or (E_crouaniorum_2c_M_contig37_11115_1) or (E_crouaniorum_2c_M_contig27_8061_1) or (E_crouaniorum_2c_M_contig18_4427_1) or (E_crouaniorum_2c_M_contig14_2618_1 and E_crouaniorum_2c_M_contig34_10251_1) or (E_crouaniorum_2c_M_contig7_16492_1 and E_crouaniorum_2c_M_contig18_4427_1 and E_crouaniorum_2c_M_contig19_4574_1 and E_crouaniorum_2c_M_contig5_13888_1) or (E_crouaniorum_2c_M_contig9_17497_1) or (E_crouaniorum_2c_M_contig14_2962_1) or (E_crouaniorum_2c_M_contig37_11190_1 and E_crouaniorum_2c_M_contig5_14161_1) or (E_crouaniorum_2c_M_contig19_4574_1 and E_crouaniorum_2c_M_contig5_13888_1).
- ATP + dGDP -> ADP + dGTP in the cytosol. nucleoside diphosphate kinase, encoded by (E_crouaniorum_2c_M_contig34_10251_1) or (E_crouaniorum_2c_M_contig5_14161_1) or (E_crouaniorum_2c_M_contig17_3924_1) or (E_crouaniorum_2c_M_contig35_10720_1) or (E_crouaniorum_2c_M_contig4_11695_1) or (E_crouaniorum_2c_M_contig7_16492_1) or (E_crouaniorum_2c_M_contig5_13888_1) or (E_crouaniorum_2c_M_contig5_14237_1) or (E_crouaniorum_2c_M_contig19_4574_1) or (E_crouaniorum_2c_M_contig37_11190_1) or (E_crouaniorum_2c_M_contig27_8061_1) or (E_crouaniorum_2c_M_contig37_11190_1 and E_crouaniorum_2c_M_contig5_14161_1) or (E_crouaniorum_2c_M_contig14_2618_1 and E_crouaniorum_2c_M_contig34_10251_1) or (E_crouaniorum_2c_M_contig7_16492_1 and E_crouaniorum_2c_M_contig18_4427_1 and E_crouaniorum_2c_M_contig19_4574_1 and E_crouaniorum_2c_M_contig5_13888_1) or (E_crouaniorum_2c_M_contig6_15695_1) or (E_crouaniorum_2c_M_contig37_11115_1) or (E_crouaniorum_2c_M_contig19_4574_1 and E_crouaniorum_2c_M_contig5_13888_1) or (E_crouaniorum_2c_M_contig14_2618_1) or (E_crouaniorum_2c_M_contig18_4427_1) or (E_crouaniorum_2c_M_contig9_17497_1) or (E_crouaniorum_2c_M_contig14_2962_1).

biotin biosynthesis from 8-amino-7-oxononanoate I
- S-adenosyl-L-methionine + (8S)-8-amino-7-oxononanoate <-> S-adenosyl-4-methylsulfanyl-2-oxobutanoate + (7R,8S)-diaminononanoate in the cytosol. S-Adenosyl-L-methionine:8-amino-7-oxononanoate aminotransferase, encoded by (E_crouaniorum_2c_M_contig18_4249_1) or (E_crouaniorum_2c_M_contig37_11155_1) or (E_crouaniorum_2c_M_contig2_5591_1) or (E_crouaniorum_2c_M_contig2_5729_1).
- (7R,8S)-diaminononanoate + CO2 + ATP -> dethiobiotin + phosphate + ADP + 3 H+ in the cytosol. 7,8-Diaminononanoate:carbon-dioxide cyclo-ligase, encoded by (E_crouaniorum_2c_M_contig18_4249_1) or (E_crouaniorum_2c_M_contig37_11155_1) or (E_crouaniorum_2c_M_contig2_5591_1) or (E_crouaniorum_2c_M_contig2_5729_1).

D-galactonate degradation
- 2-dehydro-3-deoxy-D-galactonate 6-phosphate <-> D-glyceraldehyde 3-phosphate + pyruvate in the cytosol. 2-Dehydro-3-deoxy-D-galactonate-6-phosphate, encoded by E_crouaniorum_2c_M_contig2_5419_1.

L-glucose degradation
- 2-dehydro-3-deoxy-D-galactonate 6-phosphate <-> D-glyceraldehyde 3-phosphate + pyruvate in the cytosol. 2-Dehydro-3-deoxy-D-galactonate-6-phosphate, encoded by E_crouaniorum_2c_M_contig2_5419_1.

hypusine biosynthesis
- an [eIF5A-precursor]-deoxyhypusine + dioxygen + a reduced two electron carrier -> an [eIF5A]-hypusine + H2O + an oxidized electron carrier in the cytosol. deoxyhypusine dioxygenase, encoded by (E_crouaniorum_2c_M_contig6_15598_1) or (E_crouaniorum_2c_M_contig1_291_1).

biotin biosynthesis from 8-amino-7-oxononanoate II
- (7R,8S)-diaminononanoate + CO2 + ATP -> dethiobiotin + phosphate + ADP + 3 H+ in the cytosol. 7,8-Diaminononanoate:carbon-dioxide cyclo-ligase, encoded by (E_crouaniorum_2c_M_contig18_4249_1) or (E_crouaniorum_2c_M_contig37_11155_1) or (E_crouaniorum_2c_M_contig2_5591_1) or (E_crouaniorum_2c_M_contig2_5729_1).

guanosine deoxyribonucleotides de novo biosynthesis I
- GDP + a reduced thioredoxin -> dGDP + an oxidized thioredoxin + H2O in the cytosol. GDPREDUCT-RXN, encoded by (E_crouaniorum_2c_M_contig7_16492_1) or (E_crouaniorum_2c_M_contig5_13888_1) or (E_crouaniorum_2c_M_contig18_4468_1) or (E_crouaniorum_2c_M_contig30_9403_1) or (E_crouaniorum_2c_M_contig45_13034_1) or (E_crouaniorum_2c_M_contig27_8080_1) or (E_crouaniorum_2c_M_contig19_4574_1) or (E_crouaniorum_2c_M_contig18_4427_1) or (E_crouaniorum_2c_M_contig10_1326_1) or (E_crouaniorum_2c_M_contig7_16492_1 and E_crouaniorum_2c_M_contig18_4427_1 and E_crouaniorum_2c_M_contig19_4574_1 and E_crouaniorum_2c_M_contig5_13888_1) or (E_crouaniorum_2c_M_contig36_10939_1) or (E_crouaniorum_2c_M_contig30_9403_1 and E_crouaniorum_2c_M_contig18_4468_1) or (E_crouaniorum_2c_M_contig19_4574_1 and E_crouaniorum_2c_M_contig5_13888_1).
- ATP + dGDP -> ADP + dGTP in the cytosol. nucleoside diphosphate kinase, encoded by (E_crouaniorum_2c_M_contig34_10251_1) or (E_crouaniorum_2c_M_contig5_14161_1) or (E_crouaniorum_2c_M_contig17_3924_1) or (E_crouaniorum_2c_M_contig35_10720_1) or (E_crouaniorum_2c_M_contig4_11695_1) or (E_crouaniorum_2c_M_contig7_16492_1) or (E_crouaniorum_2c_M_contig5_13888_1) or (E_crouaniorum_2c_M_contig5_14237_1) or (E_crouaniorum_2c_M_contig19_4574_1) or (E_crouaniorum_2c_M_contig37_11190_1) or (E_crouaniorum_2c_M_contig27_8061_1) or (E_crouaniorum_2c_M_contig37_11190_1 and E_crouaniorum_2c_M_contig5_14161_1) or (E_crouaniorum_2c_M_contig14_2618_1 and E_crouaniorum_2c_M_contig34_10251_1) or (E_crouaniorum_2c_M_contig7_16492_1 and E_crouaniorum_2c_M_contig18_4427_1 and E_crouaniorum_2c_M_contig19_4574_1 and E_crouaniorum_2c_M_contig5_13888_1) or (E_crouaniorum_2c_M_contig6_15695_1) or (E_crouaniorum_2c_M_contig37_11115_1) or (E_crouaniorum_2c_M_contig19_4574_1 and E_crouaniorum_2c_M_contig5_13888_1) or (E_crouaniorum_2c_M_contig14_2618_1) or (E_crouaniorum_2c_M_contig18_4427_1) or (E_crouaniorum_2c_M_contig9_17497_1) or (E_crouaniorum_2c_M_contig14_2962_1).

1,4-dichlorobenzene degradation
- 2-chloro-trans-dienelactone + H2O -> 2-chloromaleylacetate + H+ in the cytosol. DIENELACHYDRO-RXN, encoded by (E_crouaniorum_2c_M_contig20_5888_1) or (E_crouaniorum_2c_M_contig34_10405_1) or (E_crouaniorum_2c_M_contig3_9261_1) or (E_crouaniorum_2c_M_contig5_14204_1).

vancomycin resistance I
- (R)-lactate + NAD+ <-> pyruvate + NADH + H+ in the cytosol. D-lactate dehydrogenase, encoded by (E_crouaniorum_2c_M_contig4_11758_1) or (E_crouaniorum_2c_M_contig6_15380_1) or (E_crouaniorum_2c_M_contig24_7393_1) or (E_crouaniorum_2c_M_contig4_12057_1 and E_crouaniorum_2c_M_contig1_551_1) or (E_crouaniorum_2c_M_contig48_13532_1).

PWY-8274
- (R)-lactate + NAD+ <-> pyruvate + NADH + H+ in the cytosol. D-lactate dehydrogenase, encoded by (E_crouaniorum_2c_M_contig4_11758_1) or (E_crouaniorum_2c_M_contig6_15380_1) or (E_crouaniorum_2c_M_contig24_7393_1) or (E_crouaniorum_2c_M_contig4_12057_1 and E_crouaniorum_2c_M_contig1_551_1) or (E_crouaniorum_2c_M_contig48_13532_1).

dolichol and dolichyl phosphate biosynthesis
- a di-trans, poly-cis-polyprenol + NADPH + H+ -> a dolichol + NADP+ in the cytosol. RXN-9971, encoded by E_crouaniorum_2c_M_contig7_16396_1.
- a dolichol + CTP -> a dolichyl phosphate + CDP + H+ in the cytosol. CTP:dolichol O-phosphotransferase, encoded by E_crouaniorum_2c_M_contig2_4975_1.

dTDP-L-daunosamine biosynthesis
- dTDP-α-D-glucose -> dTDP-4-dehydro-6-deoxy-α-D-glucopyranose + H2O in the cytosol. dTDPglucose 4,6-hydro-lyase, encoded by (E_crouaniorum_2c_M_contig2_5609_1) or (E_crouaniorum_2c_M_contig1_237_1) or (E_crouaniorum_2c_M_contig36_10865_1) or (E_crouaniorum_2c_M_contig1_237_1 and E_crouaniorum_2c_M_contig60_15772_1) or (E_crouaniorum_2c_M_contig21_6180_1) or (E_crouaniorum_2c_M_contig60_15772_1).
- dTDP-4-dehydro-6-deoxy-α-D-glucopyranose -> dTDP-4-dehydro-β-L-rhamnose in the cytosol. dTDP-4-dehydrorhamnose 3,5-epimerase, encoded by E_crouaniorum_2c_M_contig36_10865_1.

dTDP-4-O-demethyl-beta-L-noviose biosynthesis
- dTDP-α-D-glucose -> dTDP-4-dehydro-6-deoxy-α-D-glucopyranose + H2O in the cytosol. dTDPglucose 4,6-hydro-lyase, encoded by (E_crouaniorum_2c_M_contig2_5609_1) or (E_crouaniorum_2c_M_contig1_237_1) or (E_crouaniorum_2c_M_contig36_10865_1) or (E_crouaniorum_2c_M_contig1_237_1 and E_crouaniorum_2c_M_contig60_15772_1) or (E_crouaniorum_2c_M_contig21_6180_1) or (E_crouaniorum_2c_M_contig60_15772_1).
- dTDP-4-dehydro-6-deoxy-α-D-glucopyranose -> dTDP-4-dehydro-β-L-rhamnose in the cytosol. dTDP-4-dehydrorhamnose 3,5-epimerase, encoded by E_crouaniorum_2c_M_contig36_10865_1.

dTDP-L-olivose biosynthesis
- dTDP-α-D-glucose -> dTDP-4-dehydro-6-deoxy-α-D-glucopyranose + H2O in the cytosol. dTDPglucose 4,6-hydro-lyase, encoded by (E_crouaniorum_2c_M_contig2_5609_1) or (E_crouaniorum_2c_M_contig1_237_1) or (E_crouaniorum_2c_M_contig36_10865_1) or (E_crouaniorum_2c_M_contig1_237_1 and E_crouaniorum_2c_M_contig60_15772_1) or (E_crouaniorum_2c_M_contig21_6180_1) or (E_crouaniorum_2c_M_contig60_15772_1).

dTDP-D-beta-fucofuranose biosynthesis
- dTDP-α-D-glucose -> dTDP-4-dehydro-6-deoxy-α-D-glucopyranose + H2O in the cytosol. dTDPglucose 4,6-hydro-lyase, encoded by (E_crouaniorum_2c_M_contig2_5609_1) or (E_crouaniorum_2c_M_contig1_237_1) or (E_crouaniorum_2c_M_contig36_10865_1) or (E_crouaniorum_2c_M_contig1_237_1 and E_crouaniorum_2c_M_contig60_15772_1) or (E_crouaniorum_2c_M_contig21_6180_1) or (E_crouaniorum_2c_M_contig60_15772_1).

dTDP-D-ravidosamine and dTDP-4-acetyl-D-ravidosamine biosynthesis
- dTDP-α-D-glucose -> dTDP-4-dehydro-6-deoxy-α-D-glucopyranose + H2O in the cytosol. dTDPglucose 4,6-hydro-lyase, encoded by (E_crouaniorum_2c_M_contig2_5609_1) or (E_crouaniorum_2c_M_contig1_237_1) or (E_crouaniorum_2c_M_contig36_10865_1) or (E_crouaniorum_2c_M_contig1_237_1 and E_crouaniorum_2c_M_contig60_15772_1) or (E_crouaniorum_2c_M_contig21_6180_1) or (E_crouaniorum_2c_M_contig60_15772_1).